Pathway: Sphingolipid metabolism - Burkholderia pyrrocinia
KEGG pathway bpyr00600
Organism: Burkholderia pyrrocinia (Prokaryotes > Bacteria > Betaproteobacteria > Burkholderia)
Projected from a reference pathway through KEGG orthologs, so not all of it need apply to this organism.
Class: Metabolism > Lipid metabolism

Reactions:
Sulfatide => Galactosylceramide. Sulfatide + H2O <=> Galactosylceramide + Sulfate (R04856, EC 3.1.6.1). Catalysed by arylsulfatase: ABD05_18990.
Gangliotriaosylceramide-II3 sulfate => Lactosylceramide sulfate. Gangliotriaosylceramide-II3 sulfate + H2O <=> Lactosylceramide sulfate + N-Acetyl-D-galactosamine (R12963, EC 3.2.1.52). Catalysed by hexosaminidase: ABD05_04140.
Globoside => alpha-D-Galactosyl-(1->4)-beta-D-galactosyl-(1->4)-beta-D-glucosyl-(1<->1)-ceramide. alpha-D-Galactosyl-(1->4)-beta-D-galactosyl-(1->4)-beta-D-glucosyl-(1<->1)-ceramide + N-Acetyl-D-galactosamine <=> Globoside + H2O (R04184, EC 3.2.1.52). Catalysed by hexosaminidase: ABD05_04140.
N-Acetyl-D-galactosaminyl-(N-acetylneuraminyl)-D-galactosyl-D-glucosylceramide => GM3. N-Acetyl-D-galactosaminyl-(N-acetylneuraminyl)-D-galactosyl-D-glucosylceramide + H2O <=> GM3 + N-Acetyl-D-galactosamine (R04586, EC 3.2.1.52). Catalysed by hexosaminidase: ABD05_04140.
GA2 => Lactosylceramide. GA2 + H2O <=> Lactosylceramide + N-Acetyl-D-galactosamine (R03492, EC 3.2.1.52). Catalysed by hexosaminidase: ABD05_04140.
